Phytohormone action > abscisic acid > transport > abscisic acid transporter (AIT)
Davidia involucrata, MapMan bin assignment (PLAZA 5.0)

Identifier: 11.1.4.1
Parent bin: Phytohormone action > abscisic acid > transport

Genes assigned to this bin (2):
- Dinv24951
- Dinv34198
